Organism: Secale cereale
Source: MapMan bin assignment (PLAZA 5.0)

Calnexin/calreticulin chaperone system (13):
GWHGASIY001653, GWHGASIY002092, GWHGASIY013625, GWHGASIY016146, GWHGASIY016994, GWHGASIY022254, GWHGASIY030959, GWHGASIY030966, GWHGASIY030967, GWHGASIY033108, GWHGASIY037317, GWHGASIY037318, GWHGASIY043587

BiP chaperone system (13):
GWHGASIY001357, GWHGASIY001359, GWHGASIY001558, GWHGASIY001559, GWHGASIY005716, GWHGASIY012664, GWHGASIY012983, GWHGASIY021217, GWHGASIY027165, GWHGASIY029081, GWHGASIY032928, GWHGASIY038776, GWHGASIY039653

MapMan bin: Protein homeostasis > protein quality control > ER Quality Control (ERQC) machinery
Identifier: 19.1.1
Parent bin: Protein homeostasis > protein quality control
Child terms with annotated genes: Protein homeostasis > protein quality control > ER Quality Control (ERQC) machinery > calnexin/calreticulin chaperone system (13); Protein homeostasis > protein quality control > ER Quality Control (ERQC) machinery > BiP chaperone system (13)
